AGORA2 Intestinimonas butyriciproducens SRB 521 5 I: Lysine metabolism
Organism: Intestinimonas butyriciproducens SRB 521 5 I
7 reactions and 8 genes.
Reactions are grouped by the subsystem they have in other AGORA2 strains.

- LL-2,6-Diaminoheptanedioate + 2-Oxoglutarate <=> L-glutamate + H2O + H+ + 2,3,4,5-Tetrahydrodipicolinate in the cytoplasm. L,L-diaminopimelate aminotransferase (EC 2.6.1.83), encoded by Intestinimonas_butyriciproducens_SRB_521_5_I__.RAST.CDS.1986.
- 5-Aminopentanamide + H2O => 5-Aminopentanoate + Ammonium in the cytoplasm. 5-Aminopentanamide amidohydrolase (EC 3.5.1.30), encoded by Intestinimonas_butyriciproducens_SRB_521_5_I__.RAST.CDS.699.
- LL-2,6-Diaminoheptanedioate <=> meso-2,6-Diaminoheptanedioate in the cytoplasm. diaminopimelate epimerase (EC 5.1.1.7), encoded by Intestinimonas_butyriciproducens_SRB_521_5_I__.RAST.CDS.1987.
- meso-2,6-Diaminoheptanedioate + H+ => CO2 + L-lysine in the cytoplasm. diaminopimelate decarboxylase (EC 4.1.1.20), encoded by Intestinimonas_butyriciproducens_SRB_521_5_I__.RAST.CDS.234 or Intestinimonas_butyriciproducens_SRB_521_5_I__.RAST.CDS.2597.
- L-lysine <=> (3S)-3,6-Diaminohexanoate in the cytoplasm. Lysine 2,3-aminomutase (EC 5.4.3.2), encoded by Intestinimonas_butyriciproducens_SRB_521_5_I__.RAST.CDS.2333.
- (3S)-3,6-Diaminohexanoate <=> (3S,5S)-3,5-Diaminocaproate in the cytoplasm. (3S)-3,6-Diaminohexanoate 5,6-aminomutase (EC 5.4.3.3), encoded by Intestinimonas_butyriciproducens_SRB_521_5_I__.RAST.CDS.2331 or Intestinimonas_butyriciproducens_SRB_521_5_I__.RAST.CDS.2332.
- L-2-Amino-6-oxopimelate => H2O + H+ + 2,3,4,5-Tetrahydrodipicolinate in the cytoplasm. L-2-Amino-6-oxopimelate conversion to 2,3,4,5-Tetrahydrodipicolinate (spontaneous), no gene assigned.